EMBL GEMs Xanthomonas sacchari R1: Murein Biosynthesis
Organism: Xanthomonas sacchari R1
12 reactions and 8 genes.
The model file names no subsystems; reactions are grouped by the subsystem or pathway that their identifiers have in BiGG, VMH, KEGG or MetaCyc, so a group may be only a fragment of its pathway.

- H2O + Two linked disacharide pentapeptide and tripeptide murein units (uncrosslinked, middle of chain) -> D-Alanine + Two linked disacharide tetrapeptide and tripeptide murein units (uncrosslinked, middle of chain) in the periplasm. Murein D,D-carboxypeptidase (murein5p3p) (periplasm) (EC 3.4.16.4), encoded by WP_017913472.1.
- H2O + Two linked disacharide tetrapeptide and tripeptide murein units (uncrosslinked, middle of chain) -> D-Alanine + Two linked disacharide tripeptide murein units (uncrosslinked, middle of chain) in the periplasm. Murein L,D-carboxypeptidase (murein4p3p) (periplasm) (EC 3.4.17.13), no gene assigned.
- 2 Undecaprenyl-diphospho-N-acetylmuramoyl-(N-acetylglucosamine)-L-ala-D-glu-meso-2,6-diaminopimeloyl-D-ala-D-ala [cytosol] -> 2 H+ [cytosol] + 2 Undecaprenyl diphosphate [cytosol] + Two linked disacharide pentapeptide murein units (uncrosslinked, middle of chain) [periplasm]. Murein polymerizing transglycosylase, encoded by WP_043091816.1 or WP_043092886.1 or WP_043094892.1 or (WP_043091816.1 and WP_043092794.1) or (WP_043092794.1 and WP_043092886.1) or (WP_043092794.1 and WP_043094892.1).
- Two linked disacharide pentapeptide murein units (uncrosslinked, middle of chain) -> D-Alanine + Two disacharide linked murein units, pentapeptide crosslinked tetrapeptide (A2pm->D-ala) (middle of chain) in the periplasm. Murein crosslinking transpeptidase 1A:(A2pm->D-ala) (periplasm), encoded by WP_043091816.1 or WP_043093186.1 or WP_043094696.1 or WP_043094892.1.
- H2O + Two disacharide linked murein units, pentapeptide crosslinked tetrapeptide (A2pm->D-ala) (middle of chain) -> D-Alanine + Two disacharide linked murein units, tetrapeptide corsslinked tetrapeptide (A2pm->D-ala) (middle of chain) in the periplasm. Murein D,D-carboxypeptidase (murein5px4p) (periplasm) (EC 3.4.16.4), encoded by WP_017913472.1.
- Two linked disacharide pentapeptide murein units (uncrosslinked, middle of chain) -> D-Alanyl-D-alanine + Two disacharide linked murein units, pentapeptide corsslinked tripeptide (A2pm->A2pm) (middle of chain) in the periplasm. Murein crosslinking transpeptidase 1B:(A2pm->A2pm) (periplasm), encoded by WP_043091816.1 or WP_043094892.1.
- H2O + Two linked disacharide pentapeptide murein units (uncrosslinked, middle of chain) -> D-Alanine + Two linked disacharide pentapeptide and tetrapeptide murein units (uncrosslinked, middle of chain) in the periplasm. Murein D,D-carboxypeptidase (murein5p5p) (periplasm) (EC 3.4.16.4), encoded by WP_017913472.1.
- H2O + Two linked disacharide pentapeptide and tetrapeptide murein units (uncrosslinked, middle of chain) -> D-Alanine + Two linked disacharide tetrapeptide murein units (uncrosslinked, middle of chain) in the periplasm. Murein D,D-carboxypeptidase (murein5p4p) (periplasm) (EC 3.4.16.4), encoded by WP_017913472.1.
- H2O + Two linked disacharide tetrapeptide murein units (uncrosslinked, middle of chain) -> D-Alanine + Two linked disacharide tetrapeptide and tripeptide murein units (uncrosslinked, middle of chain) in the periplasm. Murein L,D-carboxypeptidase (murein4p4p) (periplasm) (EC 3.4.17.13), no gene assigned.
- Undecaprenyl-diphospho-N-acetylmuramoyl-(N-acetylglucosamine)-L-ala-D-glu-meso-2,6-diaminopimeloyl-D-ala-D-ala [cytosol] + Two linked disacharide pentapeptide murein units (uncrosslinked, middle of chain) [periplasm] -> H+ [cytosol] + Undecaprenyl diphosphate [cytosol] + Three linked disacharide pentapeptide murein units (uncrosslinked, middle of chain) [periplasm]. Murein polymerizing transglycosylase 2 (three linked units), encoded by WP_043091816.1 or WP_043091867.1 or WP_043092886.1 or WP_043094892.1 or (WP_043091816.1 and WP_043092794.1) or (WP_043092794.1 and WP_043092886.1) or (WP_043092794.1 and WP_043094892.1).
- Three linked disacharide pentapeptide murein units (uncrosslinked, middle of chain) -> 2 D-Alanine + Three disacharide linked murein units (pentapeptide crosslinked tetrapeptide (A2pm->D-ala) tetrapeptide corsslinked tetrapeptide (A2pm->D-ala)) (middle of chain) in the periplasm. Murein crosslinking transpeptidase 1A:(A2pm->D-ala) (periplasm), encoded by WP_043091816.1 or WP_043093186.1 or WP_043094696.1 or WP_043094892.1.
- H2O + Three disacharide linked murein units (pentapeptide crosslinked tetrapeptide (A2pm->D-ala) tetrapeptide corsslinked tetrapeptide (A2pm->D-ala)) (middle of chain) -> D-Alanine + Three disacharide linked murein units (tetrapeptide crosslinked tetrapeptide (A2pm->D-ala) & tetrapeptide corsslinked tetrapeptide (A2pm->D-ala)) (middle of chain) in the periplasm. Murein D,D-carboxypeptidase (murein5px4px4p) (periplasm) (EC 3.4.16.4), encoded by WP_017913472.1.

Genes: WP_043091816.1, WP_043093186.1, WP_043094696.1, WP_043094892.1, WP_017913472.1, WP_043092886.1, WP_043092794.1, WP_043091867.1